Clusters of the STRING functional association network
Organism: Corchorus olitorius

Mixed, incl. Methane metabolism, and STE20-related kinase adapter protein alpha/beta-like: COLO4_33027, COLO4_32206, COLO4_31307, COLO4_31112, COLO4_30899, COLO4_30293, COLO4_29794, COLO4_28990, COLO4_27400, COLO4_21474, COLO4_19924, COLO4_18253, COLO4_16551, COLO4_15815, COLO4_15283, COLO4_14750, COLO4_13998, COLO4_13979, COLO4_13886, COLO4_11314, COLO4_11116, COLO4_10789, COLO4_10777, COLO4_09780, COLO4_09520, COLO4_07843, COLO4_07719, COLO4_07579, COLO4_04250
Methane metabolism, and Serine/threonine-protein kinase OSR1/WNK, CCT domain: COLO4_33027, COLO4_32206, COLO4_31307, COLO4_31112, COLO4_27400, COLO4_21474, COLO4_18253, COLO4_16551, COLO4_15283, COLO4_14750, COLO4_13998, COLO4_13886, COLO4_11314, COLO4_11116, COLO4_09780, COLO4_09520, COLO4_07719, COLO4_04250
STE20-related kinase adapter protein alpha/beta-like, and Sec62/Sec63 complex: COLO4_30899, COLO4_30293, COLO4_29794, COLO4_28990, COLO4_19924, COLO4_15815, COLO4_13979, COLO4_10789, COLO4_10777, COLO4_07843, COLO4_07579
Sec62/Sec63 complex, and STE20-related kinase adapter protein alpha/beta-like: COLO4_30293, COLO4_29794, COLO4_19924, COLO4_07843, COLO4_07579
Mixed, incl. TraB/PryY-like, and Succinate transmembrane transporter activity: COLO4_36828, COLO4_32368, COLO4_14255, COLO4_12981, COLO4_12782, COLO4_11198, COLO4_10835, COLO4_06244
Mixed, incl. Alpha-ketoglutarate transport, and Transcription factor TFIIIC complex: COLO4_35056, COLO4_33018, COLO4_32135, COLO4_27231, COLO4_21387, COLO4_09427
Mixed, incl. Prefoldin subunit, and Box C/D snoRNP assembly: COLO4_33083, COLO4_28579, COLO4_27967, COLO4_27357, COLO4_18910, COLO4_15704, COLO4_14761, COLO4_14589, COLO4_10772, COLO4_05946, COLO4_05548
Mixed, incl. Dendrite, and Tetratricopeptide repeat protein TTC27/Emw1: COLO4_33083, COLO4_27357, COLO4_18910, COLO4_15704, COLO4_14589, COLO4_10772
Mostly uncharacterized, incl. Domain of unknown function DUF629, and WHIM2 domain: COLO4_37468, COLO4_37164, COLO4_36692, COLO4_35465, COLO4_35112, COLO4_34143, COLO4_32730, COLO4_30464, COLO4_29867, COLO4_29536, COLO4_26778, COLO4_25322, COLO4_23399, COLO4_23113, COLO4_23043, COLO4_21796, COLO4_21771, COLO4_20140, COLO4_20014, COLO4_19723, COLO4_18890, COLO4_18527, COLO4_18319, COLO4_18159, COLO4_17791, COLO4_16066, COLO4_15825, COLO4_14324, COLO4_11142, COLO4_09732, COLO4_09690, COLO4_09224, COLO4_08544, COLO4_07703, COLO4_05402, COLO4_04810, COLO4_04575, COLO4_04005, COLO4_03595, COLO4_02815
Mostly uncharacterized, incl. Domain of unknown function DUF629, and WHIM2 domain: COLO4_37164, COLO4_35465, COLO4_34143, COLO4_32730, COLO4_30464, COLO4_29867, COLO4_29536, COLO4_26778, COLO4_25322, COLO4_23399, COLO4_23113, COLO4_23043, COLO4_21771, COLO4_20140, COLO4_19723, COLO4_18527, COLO4_18159, COLO4_17791, COLO4_16066, COLO4_15825, COLO4_14324, COLO4_11142, COLO4_09732, COLO4_09690, COLO4_09224, COLO4_08544, COLO4_07703, COLO4_04810, COLO4_04575, COLO4_04005, COLO4_03595, COLO4_02815
Mostly uncharacterized, incl. WHIM2 domain, and PAR1 protein: COLO4_37164, COLO4_34143, COLO4_32730, COLO4_30464, COLO4_29867, COLO4_29536, COLO4_25322, COLO4_23113, COLO4_23043, COLO4_21771, COLO4_20140, COLO4_19723, COLO4_18159, COLO4_17791, COLO4_16066, COLO4_15825, COLO4_14324, COLO4_09732, COLO4_08544, COLO4_07703, COLO4_04575, COLO4_04005, COLO4_02815
Mostly uncharacterized, incl. WHIM2 domain, and Zinc knuckle CX2CX3GHX4C: COLO4_37164, COLO4_34143, COLO4_30464, COLO4_29536, COLO4_25322, COLO4_23113, COLO4_23043, COLO4_21771, COLO4_20140, COLO4_19723, COLO4_18159, COLO4_17791, COLO4_16066, COLO4_08544, COLO4_04575, COLO4_04005, COLO4_02815
Mostly uncharacterized, incl. WHIM2 domain, and Zinc knuckle CX2CX3GHX4C: COLO4_30464, COLO4_29536, COLO4_25322, COLO4_23113, COLO4_23043, COLO4_20140, COLO4_19723, COLO4_16066, COLO4_08544, COLO4_04005, COLO4_02815
Mixed, incl. Transcription factor AIB/MYC-like, and cGMP binding: COLO4_29536, COLO4_23113, COLO4_16066, COLO4_08544, COLO4_02815
Protein phosphatase 4 complex, and Serine/Threonine protein phosphatase PP2A-like: COLO4_35007, COLO4_34651, COLO4_16771, COLO4_13442, COLO4_12032, COLO4_09743
Mixed, incl. PAR1 protein, and Domain of unknown function DUF629: COLO4_32730, COLO4_29867, COLO4_15825, COLO4_14324, COLO4_09732, COLO4_07703
Mixed, incl. PGR5-like protein 1, and Domain of unknown function DUF629: COLO4_35465, COLO4_18527, COLO4_11142, COLO4_09224, COLO4_03595
Mixed, incl. The ASCH domain adopts a beta-barrel fold similar to that of the PUA domain. It is thought to function as an RNA-binding domain during coactivation, RNA-processing and possibly during prokaryotic translation regulation PUBMED:16322048., and Protein of unknown function (DUF1644): COLO4_37468, COLO4_36692, COLO4_35112, COLO4_21796, COLO4_18890, COLO4_18319
Mixed, incl. Plant pleckstrin homology-like region, and Protein of unknown function (DUF616): COLO4_38428, COLO4_37163, COLO4_36438, COLO4_34600, COLO4_27945, COLO4_23709, COLO4_22994, COLO4_22896, COLO4_21557, COLO4_21106, COLO4_16959, COLO4_14392, COLO4_13338, COLO4_13156, COLO4_11311, COLO4_09534, COLO4_09048, COLO4_04655, COLO4_03998
Mixed, incl. Plant pleckstrin homology-like region, and Protein of unknown function (DUF616): COLO4_38428, COLO4_37163, COLO4_36438, COLO4_34600, COLO4_22994, COLO4_22896, COLO4_21557, COLO4_21106, COLO4_16959, COLO4_14392, COLO4_11311, COLO4_09048, COLO4_03998
Mixed, incl. Nuclear migration along microfilament, and Plant pleckstrin homology-like region: COLO4_34600, COLO4_22994, COLO4_22896, COLO4_21557, COLO4_21106, COLO4_14392, COLO4_03998
Mixed, incl. Plant pleckstrin homology-like region, and Protein of unknown function (DUF616): COLO4_38428, COLO4_37163, COLO4_36438, COLO4_16959, COLO4_09048
Mixed, incl. Protein CELLULOSE SYNTHASE INTERACTIVE 1/2/3, and Serine-type endopeptidase inhibitor activity: COLO4_37944, COLO4_27515, COLO4_23201, COLO4_23077, COLO4_09110
Mixed, incl. Src homology 2 domains, and Tetratricopeptide repeat: COLO4_37251, COLO4_36966, COLO4_35409, COLO4_33111, COLO4_32481, COLO4_17454, COLO4_12811, COLO4_10009, COLO4_07810, COLO4_05959
Mixed, incl. Tetratricopeptide repeat, and TPX2 central domain: COLO4_36966, COLO4_12811, COLO4_10009, COLO4_07810, COLO4_05959
Mostly uncharacterized, incl. Uncharacterized protein At5g65660-like, and Domain of unknown function DUF4408: COLO4_38018, COLO4_30930, COLO4_27061, COLO4_23856, COLO4_21062, COLO4_20141, COLO4_11869, COLO4_11674, COLO4_09007, COLO4_08774, COLO4_06335, COLO4_05614
Mixed, incl. Uncharacterized protein At5g65660-like, and Basic helix-loop-helix leucine zipper transcription factor: COLO4_38018, COLO4_30930, COLO4_27061, COLO4_20141, COLO4_11674, COLO4_09007, COLO4_05614
Mixed, incl. Icosanoid transport, and AAA domain: COLO4_38175, COLO4_32765, COLO4_16446, COLO4_09185, COLO4_06362
Mostly uncharacterized, incl. Protein retention in Golgi apparatus, and Domain of Unknown Function (DUF908): COLO4_36574, COLO4_35278, COLO4_35265, COLO4_35177, COLO4_34530, COLO4_34531, COLO4_34529, COLO4_33000, COLO4_32975, COLO4_32905, COLO4_31140, COLO4_29149, COLO4_27340, COLO4_23722, COLO4_22900, COLO4_21010, COLO4_21012, COLO4_18879, COLO4_18252, COLO4_17682, COLO4_17673, COLO4_17142, COLO4_16905, COLO4_16180, COLO4_15311, COLO4_14967, COLO4_13374, COLO4_13296, COLO4_11380, COLO4_10863, COLO4_10654, COLO4_10012, COLO4_09844, COLO4_09133, COLO4_09005, COLO4_08830, COLO4_08434, COLO4_08119, COLO4_06705, COLO4_06704, COLO4_06289, COLO4_04501, COLO4_03654
Mostly uncharacterized, incl. Protein retention in Golgi apparatus, and Clustered mitochondria: COLO4_35278, COLO4_35265, COLO4_34530, COLO4_34531, COLO4_34529, COLO4_33000, COLO4_29149, COLO4_27340, COLO4_23722, COLO4_21010, COLO4_18252, COLO4_17682, COLO4_17673, COLO4_17142, COLO4_16905, COLO4_16180, COLO4_15311, COLO4_14967, COLO4_13374, COLO4_13296, COLO4_10654, COLO4_10012, COLO4_09005, COLO4_08830, COLO4_08434, COLO4_06289, COLO4_03654
Mostly uncharacterized, incl. Protein retention in Golgi apparatus, and Clustered mitochondria: COLO4_35265, COLO4_34530, COLO4_34531, COLO4_34529, COLO4_33000, COLO4_29149, COLO4_27340, COLO4_21010, COLO4_18252, COLO4_17682, COLO4_17673, COLO4_17142, COLO4_16905, COLO4_16180, COLO4_14967, COLO4_10654, COLO4_10012, COLO4_09005, COLO4_08830, COLO4_08434, COLO4_06289
Mostly uncharacterized, incl. Clustered mitochondria, and Protein LOW PSII ACCUMULATION 3: COLO4_33000, COLO4_29149, COLO4_27340, COLO4_18252, COLO4_17682, COLO4_17673, COLO4_10654, COLO4_10012, COLO4_08830, COLO4_08434, COLO4_06289
Mixed, incl. Preprophase band, and Autophagosome membrane: COLO4_33000, COLO4_29149, COLO4_18252, COLO4_17682, COLO4_08830, COLO4_08434
Mixed, incl. Response to hydroxyurea, and Protein SWEETIE: COLO4_21010, COLO4_17142, COLO4_16905, COLO4_16180, COLO4_14967, COLO4_09005
Mixed, incl. Domain of Unknown Function (DUF908), and Ran-binding protein Vid30/RanBPM/SPLA, SPRY domain: COLO4_35278, COLO4_15311, COLO4_13374, COLO4_13296, COLO4_03654
Mixed, incl. Vacuolar protein sorting-associated protein 62, and Autophagy-related protein 16: COLO4_36574, COLO4_35177, COLO4_32905, COLO4_31140, COLO4_22900, COLO4_21012, COLO4_18879, COLO4_11380, COLO4_09844, COLO4_09133, COLO4_08119, COLO4_06705, COLO4_06704, COLO4_04501
Mixed, incl. Autophagy-related protein 16, and Domain of Unknown Function (DUF908): COLO4_36574, COLO4_21012, COLO4_11380, COLO4_09844, COLO4_04501
Mixed, incl. Vacuolar protein sorting-associated protein 62, and Ubiquitin system component CUE: COLO4_35177, COLO4_32905, COLO4_18879, COLO4_09133, COLO4_06705, COLO4_06704
Twinkle-like protein, and Armadillo repeat protein ABAP1/ARIA: COLO4_23008, COLO4_22894, COLO4_22895, COLO4_09091, COLO4_06198
Serine-threonine protein phosphatase N-terminal domain, and Negative regulation of phosphatase activity: COLO4_32561, COLO4_29720, COLO4_25925, COLO4_13058, COLO4_11309
